L-threonine biosynthesis in Filimonas lacunae

Class: Amino-acid biosynthesis. Proteins placed by automatic annotation (unreviewed entries).

Sub-pathway: L-threonine from L-aspartate
Step 1 of 5: aspartate kinase (EC 2.7.2.4). Genes: SAMN05421788_111146 (A0A173MAU5), SAMN05421788_11222 (A0A173MLD2)
  L-aspartate + ATP = 4-phospho-L-aspartate + ADP [RHEA:23776]
Step 1 of 5: aspartate kinase (EC 2.7.2.4); homoserine dehydrogenase (EC 1.1.1.3). Genes: SAMN05421788_114112 (A0A173MM21)
  L-aspartate + ATP = 4-phospho-L-aspartate + ADP [RHEA:23776]
  L-homoserine + NAD(+) = L-aspartate 4-semialdehyde + NADH + H(+) [RHEA:15757]
  L-homoserine + NADP(+) = L-aspartate 4-semialdehyde + NADPH + H(+) [RHEA:15761]
Step 2 of 5: aspartate-semialdehyde dehydrogenase (EC 1.2.1.11). Genes: asd (SAMN05421788_101743, A0A173MNT1)
  L-aspartate 4-semialdehyde + phosphate + NADP(+) = 4-phospho-L-aspartate + NADPH + H(+) [RHEA:24284]
Step 3 of 5: homoserine dehydrogenase (EC 1.1.1.3). Genes: SAMN05421788_101266 (A0A173MMW4)
  L-homoserine + NADP(+) = L-aspartate 4-semialdehyde + NADPH + H(+) [RHEA:15761]
Step 4 of 5: homoserine kinase (EC 2.7.1.39). Genes: thrB (SAMN05421788_114113, A0A173MMC3)
  L-homoserine + ATP = O-phospho-L-homoserine + ADP + H(+) [RHEA:13985]
Step 5 of 5: threonine synthase (EC 4.2.3.1). Genes: SAMN05421788_114114 (A0A173MM33), SAMN05421788_112112 (A0A1N7RF55)
  O-phospho-L-homoserine + H2O = L-threonine + phosphate [RHEA:10840]
